Organism: Ananas comosus
Source: MapMan bin assignment (PLAZA 5.0)

Glutamate-glyoxylate transaminase (1):
- LOC109712693 (glutamate--glyoxylate aminotransferase 2)

Serine-glyoxylate transaminase (1):
Aco003139

MapMan bin: Photosynthesis > photorespiration > aminotransferase activities
Identifier: 1.3.3
Parent bin: Photosynthesis > photorespiration
Child terms with annotated genes: Photosynthesis > photorespiration > aminotransferase activities > glutamate-glyoxylate transaminase (1); Photosynthesis > photorespiration > aminotransferase activities > serine-glyoxylate transaminase (1)
